CDP-diacylglycerol biosynthesis in Aggregatimonas sangjinii

Class: Phospholipid metabolism. Proteins placed by automatic annotation (unreviewed entries).

Sub-pathway: CDP-diacylglycerol from sn-glycerol 3-phosphate
Step 3 of 3: phosphatidate cytidylyltransferase (EC 2.7.7.41). Genes: FGM00_03275 (A0A5B7SRC5)
  a 1,2-diacyl-sn-glycero-3-phosphate + CTP + H(+) = a CDP-1,2-diacyl-sn-glycerol + diphosphate [RHEA:16229]
